A KEGG organism pathway
Organism: Chondrinema litorale (Prokaryotes > Bacteria > Bacteroidota > Chondrinema)
Projected from a reference pathway through KEGG orthologs, so not all of it need apply to this organism.

[Genes]
- recJ (OQ292_12070): single-stranded-DNA-specific exonuclease RecJ [K07462; EC 3.1.-.-]
- ssb (OQ292_08430): single-stranded DNA-binding protein [K03111]
- recF (OQ292_10340): DNA replication and repair protein RecF [K03629]
- recO (OQ292_11890): DNA repair protein RecO [K03584]
- recR (OQ292_14535): recombination mediator RecR [K06187]
- recA (OQ292_08835): recombinase RecA [K03553]
- polA (OQ292_08535): DNA polymerase I [K02335; EC 2.7.7.7]
- ruvA (OQ292_00910): Holliday junction branch migration protein RuvA [K03550]
- ruvB (OQ292_19255): Holliday junction branch migration DNA helicase RuvB [K03551; EC 5.6.2.4]
- ruvC (OQ292_03385): crossover junction endodeoxyribonuclease RuvC [K01159; EC 3.1.21.10]
- recG (OQ292_00235): ATP-dependent DNA helicase RecG [K03655; EC 5.6.2.4]
- dnaE (OQ292_04135): DNA polymerase III subunit alpha [K02337; EC 2.7.7.7]
- dnaN (OQ292_02835): DNA polymerase III subunit beta [K02338; EC 2.7.7.7]
- dnaX (OQ292_04290): DNA polymerase III subunit gamma/tau [K02343; EC 2.7.7.7]
- holA (OQ292_01220): DNA polymerase III subunit delta [K02340; EC 2.7.7.7]
- OQ292_12450: DNA polymerase III subunit delta [K02341; EC 2.7.7.7]
- OQ292_08820: 3'-5' exonuclease [K02342; EC 2.7.7.7]
- OQ292_10540: 3'-5' exonuclease [K02342; EC 2.7.7.7]
- OQ292_13790: exonuclease domain-containing protein [K02342; EC 2.7.7.7]
- priA (OQ292_06850): primosomal protein N' [K04066; EC 5.6.2.4]

The pathway described above: Homologous recombination - Chondrinema litorale
KEGG pathway clit03440
Class: Genetic Information Processing > Replication and repair

Homologous recombination (HR) is essential for the accurate repair of DNA double-strand breaks (DSBs), potentially lethal lesions. HR takes place in the late S-G2 phase of the cell cycle and involves the generation of a single-stranded region of DNA, followed by strand invasion, formation of a Holliday junction, DNA synthesis using the intact strand as a template, branch migration and resolution. It is investigated that RecA/Rad51 family proteins play a central role. The breast cancer susceptibility protein Brca2 and the RecQ helicase BLM (Bloom syndrome mutated) are tumor suppressors that maintain genome integrity, at least in part, through HR.
